# Ether lipid metabolism - Pseudomonas marincola
KEGG pathway pmao00565
Organism: Pseudomonas marincola (Prokaryotes > Bacteria > other Gammaproteobacteria > Pseudomonas)
Genes are placed on KEGG's reference pathway by orthology. The organism may not use every step.
Only part of this genome's gene assignments is listed here.
Class: Metabolism > Lipid metabolism

[Reactions]
  1-(1-Alkenyl)-sn-glycero-3-phosphocholine => sn-Glycero-3-phosphocholine. 1-(1-Alkenyl)-sn-glycero-3-phosphocholine + H2O <=> Aldehyde + sn-Glycero-3-phosphocholine (R02745, EC 3.3.2.2). Catalysed by alkenylglycerophosphocholine hydrolase: PMYSY11_1452.
  sn-Glycero-3-phosphoethanolamine => 1-(1-Alkenyl)-sn-glycero-3-phosphoethanolamine. 1-(1-Alkenyl)-sn-glycero-3-phosphoethanolamine + H2O <=> Aldehyde + sn-Glycero-3-phosphoethanolamine (R03415, EC 3.3.2.2). Catalysed by alkenylglycerophosphocholine hydrolase: PMYSY11_1452.
